# Btk
Organism: Mus musculus (translated from human by orthology)
Identifier: P35991
Protein name: Tyrosine-protein kinase BTK

Regulation collected from pathway and interaction resources:
Btk (Tyrosine-protein kinase BTK) activates Btk [BioGRID, DOMINO, HINT, HPRD, HPRD-phos, InnateDB, IntAct, Kinexus, LMPID, Lit-BM-17, NetPath, PhosphoSite, SIGNOR, SPIKE, dbPTM, iPTMnet, phosphoELM; PMID 11527964, 8630736, 11231015, 10196129, 10427990, 11373296, 11577348, 17932028, 18809383, 24685542, 26006010, 26320619, 26985298, 27531604, 28315597, 28945083, 29290977, 30216722, 31620235, 32083858, 32738973, 9218782, 11598012, 12445832, 12573241, 16497976, 8629002, 10051622, 11226282, 11707259, 14614854, 15007095, 15046600, 9012831, 17264076, 19369195]
Abl1 (Tyrosine-protein kinase ABL1) inhibits Btk [BEL-Large-Corpus, HPRD, HPRD-phos, InnateDB, Kinexus, PhosphoPoint, PhosphoSite, REACH, RLIMS-P, SIGNOR, SPIKE, Sparser, iPTMnet, phosphoELM; PMID 11598012, 12445832, 12573241, 16497976, 8629002, 8630736, 10051622, 17932028, 25704810, 27602755, 34162728, 9188445, 9326643, 15212693, 16300960, 20841568]
Lyn (Tyrosine-protein kinase Lyn) activates Btk [Cui2007, HPRD, HPRD-phos, KEGG, KEGG-MEDICUS, Kinexus, PhosphoPoint, PhosphoSite, REACH, Reactome, SIGNOR, SPIKE, Sparser, Wang, dbPTM, iPTMnet, phosphoELM; PMID 11226282, 11598012, 8629002, 8630736, 8058772, 10051622, 12573241, 10811866, 22449073, 33154951, 9052864, 9660966, 9730885, 18083107, 19369195, 9012831]
Syk (Tyrosine-protein kinase SYK) activates Btk [HPRD, HPRD-phos, KEGG, KEGG-MEDICUS, Kinexus, PhosphoPoint, PhosphoSite, REACH, RLIMS-P, SIGNOR, Sparser, Wang, dbPTM, iPTMnet, phosphoELM; PMID 11226282, 11598012, 8629002, 8630736, 10051622, 22449073, 28088788, 28359287, 28368423, 29455639, 33154951, 34609725, 18083107, 19369195, 9012831]
Src (Proto-oncogene tyrosine-protein kinase Src) activates Btk [Kinexus, REACH, SIGNOR, Sparser, Wang, iPTMnet; PMID 10051622, 10196129, 19109164, 23170196, 23449308, 26165234, 29455639, 31949019, 8629002, 8630736, 9052864]
Blnk (B-cell linker protein) acts on Btk [Cui2007, DOMINO, HINT, HPRD, IntAct, KEGG, Lit-BM-17, NetPath, REACH, SPIKE, Wang; PMID 10556826, 16969585, 10498607, 12093870, 21482705, 21822214, 11226282]
Itk inhibits Btk [HPRD, HPRD-phos, Kinexus, PhosphoPoint, PhosphoSite, SIGNOR, iPTMnet, phosphoELM; PMID 11598012, 12445832, 12573241, 16497976, 8629002, 8630736]
Tec inhibits Btk [HPRD, HPRD-phos, Kinexus, PhosphoPoint, PhosphoSite, SIGNOR, iPTMnet, phosphoELM; PMID 11598012, 12445832, 12573241, 16497976, 8629002, 8630736]
Ibtk (Inhibitor of Bruton tyrosine kinase) inhibits Btk [BioGRID, DOMINO, HINT, HPRD, SPIKE, Wang; PMID 18596081, 11577348, 21482705]
Prkca acts on Btk [HPRD, Kinexus, PhosphoPoint; PMID 11788586, 7522330, 11598012]
Prkcb (Protein kinase C beta type) inhibits (majority of sources) or activates Btk [BEL-Large-Corpus, HPRD, HPRD-phos, InnateDB, PhosphoPoint, PhosphoSite, SIGNOR, SPIKE, Wang, iPTMnet; PMID 11598012, 12679936, 12417015]
Sh3bp5 (SH3 domain-binding protein 5) inhibits Btk [HINT, HPRD, Lit-BM-17, SPIKE, Wang; PMID 10339589, 9571151, 17145710]
Tlr9 (Toll-like receptor 9) acts on Btk [HPRD, InnateDB, REACH, SPIKE; PMID 12724322, 17932028, 26478008]
Gnaq (Guanine nucleotide-binding protein G(q) subunit alpha) activates Btk [HPRD, SIGNOR; PMID 9770463, 9305846]
Prkce (Protein kinase C epsilon type) acts on Btk [HPRD, PhosphoPoint; PMID 11788586, 7522330]
Prkcq (Protein kinase C theta type) acts on Btk [HPRD, PhosphoPoint, SPIKE; PMID 11788586, 17145710]
Prkcz (Protein kinase C zeta type) acts on Btk [HPRD, PhosphoPoint; PMID 11788586, 7522330]
Akt1 (RAC-alpha serine/threonine-protein kinase) inhibits Btk [PhosphoSite, SIGNOR, iPTMnet; PMID 23754751]
Fcer1g (High affinity immunoglobulin epsilon receptor subunit gamma) activates Btk [SPIKE, Wang; PMID 17145710]
Gna12 (Guanine nucleotide-binding protein subunit alpha-12) activates Btk [HPRD, SIGNOR; PMID 9796816]
Jak1 activates Btk [HPRD, SPIKE, Wang; PMID 9178903]
Jak2 (Tyrosine-protein kinase JAK2) activates Btk [SIGNOR, Wang; PMID 15007095]
Lck (Proto-oncogene tyrosine-protein kinase LCK) acts on Btk [NetworKIN, Wang; PMID 17570479]
Pik3ca (Phosphatidylinositol 4,5-bisphosphate 3-kinase catalytic subunit alpha isoform) activates Btk [SIGNOR, Wang; PMID 10201980]
Prkd1 (Serine/threonine-protein kinase D1) acts on Btk [HPRD, MPPI, PhosphoPoint; PMID 10561498]
Signalling regulators without a cited paper, each activates Btk: Epor, Fcer1a, Ms4a2, Pik3r1 [Wang]
Signalling regulators without a cited paper, each inhibits Btk: Hrc [KEGG]; Ptpn6 [KEGG, Wang]
Sp1 induces transcription of Btk [ExTRI, RegNetwork, TRED, TRRUST, DoRothEA confidence A; PMID 10362515, 11254710, 11779634, 7721790, 8562928]
Spi1 (Transcription factor PU.1) induces transcription of Btk [ARACNe-GTEx, ENCODE-proximal, ExTRI, HOCOMOCO, NTNU.Curated, PAZAR, RegNetwork, TFactS, TRED, TRRUST, DoRothEA confidence A; PMID 10362515, 8562928, 8934542]
Sp3 (Transcription factor Sp3) induces transcription of Btk [ExTRI, RegNetwork, TRED, TRRUST, DoRothEA confidence A; PMID 10362515, 11779634]
Spib (Transcription factor Spi-B) induces transcription of Btk [ExTRI, NTNU.Curated; PMID 8934542]
Phosphorylation at Ser51 by Akt1 [PhosphoSite, SIGNOR; PMID 23754751]
Phosphorylation at Ser179 by Prkca [KEA; PMID 11598012]
Phosphorylation at Ser180 by Prkcb [HPRD, KEA, PhosphoSite, SIGNOR; PMID 11598012]
Dephosphorylation at Tyr223 by Ptprg [SIGNOR; PMID 25624455]
Phosphorylation at Tyr223 by Btk [HPRD, KEA, PhosphoSite, REACH, RLIMS-P, phosphoELM; PMID 11598012, 12445832, 12573241, 16497976, 8629002, 8630736, 10051622, 11231015, 15007095, 18596081, 21752263, 23170196, 23493945, 23958373, 24556163, 25638286, 25944695, 26068951, 26784025, 27282255, 27590878, 27602755, 27776353, 28315597, 31915195, 9391111]; Abl1 [BEL-Large-Corpus, HPRD, KEA, PhosphoSite, REACH, RLIMS-P, SIGNOR, Sparser, phosphoELM; PMID 11598012, 12445832, 12573241, 16497976, 8629002, 8630736, 15212693, 16300960]; Tec [HPRD, KEA, PhosphoSite, SIGNOR, phosphoELM; PMID 11598012, 12445832, 12573241, 16497976, 8629002, 8630736]; Itk [HPRD, KEA, PhosphoSite, SIGNOR, phosphoELM; PMID 11598012, 12445832, 12573241, 16497976, 8629002, 8630736]; Tec [SIGNOR; PMID 12573241]; Itk [SIGNOR; PMID 12573241]; Lyn [HPRD, PhosphoSite, phosphoELM]; Pik3cd [PhosphoSite]
Phosphorylation at Tyr375 by Btk [PhosphoSite]
Phosphorylation at Thr495 by Akt1 [PhosphoSite, SIGNOR; PMID 23754751]
Phosphorylation at Tyr551 by Syk [HPRD, KEA, PhosphoSite, REACH, RLIMS-P, SIGNOR, Sparser, dbPTM, phosphoELM; PMID 11226282, 11598012, 8629002, 8630736, 22449073, 28088788, 28359287, 28368423, 29455639, 33154951, 34609725, 18083107, 19369195, 9012831]; Lyn [HPRD, KEA, PhosphoSite, REACH, Reactome, SIGNOR, Sparser, dbPTM, phosphoELM; PMID 11226282, 11598012, 8629002, 8630736, 10811866, 22449073, 33154951, 9052864, 9660966, 9730885, 18083107, 19369195, 9012831]; Src [REACH, SIGNOR, Sparser; PMID 10196129, 19109164, 23170196, 23449308, 26165234, 29455639, 31949019, 8629002, 8630736, 9052864]; Btk [HPRD, KEA, PhosphoSite, REACH, RLIMS-P, SIGNOR, phosphoELM; PMID 11226282, 11598012, 8629002, 8630736, 17264076, 7565679, 9660966, 9730885]; Pik3cd [PhosphoSite]
Phosphorylation at Tyr617 by Btk [PhosphoSite]
Binding partners, no direction known: Hsp90ab1 [HINT, IntAct, Lit-BM-17; PMID 33961781, 22939624]; Pik3r3 [Lit-BM-17, Wang; PMID 25814554]; Pik3r3 [Lit-BM-17, Wang; PMID 25814554]